Pathway: ATP-dependent chromatin remodeling - Balearica regulorum gibbericeps (East African grey crowned-crane)
KEGG pathway breg03082
Organism: Balearica regulorum gibbericeps (East African grey crowned-crane) (Eukaryotes > Animals > Birds > other Neoaves)
The steps and any description are KEGG's general ones. This genome's genes are matched to them by orthology.
Only part of this genome's gene assignments is listed here.
Class: Genetic Information Processing > Chromosome

## Genes
POLE3 (104635396): DNA polymerase epsilon subunit 3 [K02326; EC 2.7.7.7]
RUVBL1 (104638870): ruvB-like 1 [K04499; EC 5.6.2.4]
UCHL5 (104636535): ubiquitin carboxyl-terminal hydrolase isozyme L5 [K05610; EC 3.4.19.12]
ACTG1 (104630864): actin, cytoplasmic 1 [K05692]
ACTB (104631241): LOW QUALITY PROTEIN: actin, cytoplasmic 1-like [K05692]
104632918: actin, cytoplasmic type 5 isoform X1 [K05692]
HDAC1 (104631831): histone deacetylase 1 [K06067; EC 3.5.1.98]
HDAC2 (104633665): histone deacetylase 2 [K06067; EC 3.5.1.98]
TRRAP (104634448): transformation/transcription domain-associated protein [K08874]
YY1 (104634453): transcriptional repressor protein YY1-like [K09201]
RBBP4 (104638379): histone-binding protein RBBP4 [K10752]
104629196: histone H2A [K11251]
H2AZ1 (104630992): histone H2A [K11251]
104634584: histone H2A [K11251]
MACROH2A2 (104634649): histone H2A [K11251]
104636592: histone H2A [K11251]
MACROH2A1 (104638178): histone H2A [K11251]
104640436: histone H2A [K11251]
104640876: histone H2A [K11251]
ING3 (104636148): inhibitor of growth protein 3 [K11319]
EP400 (104641484): E1A-binding protein p400 [K11320; EC 5.6.2.-]
BRD8 (104638374): bromodomain-containing protein 8 [K11321]
EPC2 (104638512): enhancer of polycomb-like protein [K11322]
EPC1 (104642155): enhancer of polycomb-like protein [K11322]
DMAP1 (104635678): DNA methyltransferase 1-associated protein 1 [K11324]
MORF4L1 (104638942): mortality factor 4-like protein 1 [K11339]
ACTL6A (104639793): actin-like protein 6A [K11340]
YEATS4 (104630901): YEATS domain-containing protein 4 [K11341]
MRGBP (104629298): MRG-binding protein [K11343]
MEAF6 (104637893): chromatin modification-related protein EAF6 [K11344]
MBD2 (104632838): methyl-CpG-binding domain protein 2 [K11590]
MBD3 (104642348): methyl-CpG-binding domain protein 3 [K11591]
CHD4 (104635082): chromodomain-helicase-DNA-binding protein 4 [K11643; EC 5.6.2.-]
SMARCA2 (104629635): SWI/SNF-related matrix-associated actin-dependent regulator of chromatin subfamily A member 2/4 [K11647; EC 5.6.2.-]
SMARCB1 (104630874): SWI/SNF-related matrix-associated actin-dependent regulator of chromatin subfamily B member 1 [K11648]
SMARCD1 (104629656): SWI/SNF-related matrix-associated actin-dependent regulator of chromatin subfamily D [K11650]
SMARCD3 (104642201): SWI/SNF-related matrix-associated actin-dependent regulator of chromatin subfamily D [K11650]
SMARCD2 (104643871): SWI/SNF-related matrix-associated actin-dependent regulator of chromatin subfamily D [K11650]
SMARCE1 (104633843): SWI/SNF-related matrix-associated actin-dependent regulator of chromatin subfamily E member 1 [K11651]
ARID1B (104638692): AT-rich interactive domain-containing protein 1 [K11653]
ARID1A (104641286): AT-rich interactive domain-containing protein 1 [K11653]
SMARCA5 (104642070): SWI/SNF-related matrix-associated actin-dependent regulator of chromatin subfamily A member 5 [K11654; EC 5.6.2.-]
BAZ1A (104638223): bromodomain adjacent to zinc finger domain protein 1A [K11655]
CHRAC1 (104631263): chromatin accessibility complex protein 1 [K11656]
RSF1 (104636902): remodeling and spacing factor 1 [K11657]
BAZ1B (104631979): bromodomain adjacent to zinc finger domain protein 1B [K11658]
RBBP7 (104643287): histone-binding protein RBBP7 [K11659]
MTA3 (104632283): metastasis-associated protein MTA [K11660]
ACTR6 (104641678): actin-related protein 6 [K11662]
INO80 (104635891): chromatin-remodeling ATPase INO80 [K11665; EC 5.6.2.-]
INO80C (104644161): INO80 complex subunit C [K11667]
INO80D (104639514): INO80 complex subunit D [K11668]
NFRKB (104637275): nuclear factor related to kappa-B-binding protein [K11671]
ACTR5 (104641410): actin-related protein 5 [K11672]
ACTR8 (104633168): actin-related protein 8 [K11673]
BRD7 (104638308): bromodomain-containing protein 7 [K11723]
SMARCA1 (104634065): SWI/SNF-related matrix-associated actin-dependent regulator of chromatin subfamily A member 1 [K11727; EC 5.6.2.-]
BPTF (104635348): nucleosome-remodeling factor subunit BPTF [K11728]
PBRM1 (104642840): protein polybromo-1 [K11757]
ARID2 (104637765): AT-rich interactive domain-containing protein 2 [K11765]
DPF2 (104635976): zinc finger protein ubi-d4 [K13196]
SS18L1 (104634328): protein SSXT [K15623]
SS18 (104640365): protein SSXT [K15623]
BRD9 (104637767): bromodomain-containing protein 9 [K22184]
PHF10 (104639014): BRG1-associated factor 45A [K22197]
GATAD2B (104638592): transcriptional repressor p66 [K23194]
GATAD2A (104638709): transcriptional repressor p66 [K23194]
PHF6 (104641490): PHD finger protein 6 [K23310]
BCL7B (104629189): B-cell CLL/lymphoma 7 protein [K25605]
BCL7A (104631197): B-cell CLL/lymphoma 7 protein [K25605]
BAZ2B (104635525): bromodomain adjacent to zinc finger domain protein 2B [K26167]
CDK2AP1 (104637665): cyclin-dependent kinase 2-associated protein 1 [K26454]
